Pathway: Protein export - Pseudoliparis swirei (Mariana hadal snailfish)
KEGG pathway pswi03060
Organism: Pseudoliparis swirei (Mariana hadal snailfish) (Eukaryotes > Animals > Fishes > other Teleostei)
The steps and any description are KEGG's general ones. This genome's genes are matched to them by orthology.
Class: Genetic Information Processing > Folding, sorting and degradation

The protein export is the active transport of proteins from the cytoplasm to the exterior of the cell, or to the periplasmic compartment in Gram-negative bacteria. The sec dependent pathway is the general protein export system that transports newly synthesized proteins into or across the cell membrane. The translocation channel is formed from a conserved trimeric membrane protein complex, called the Sec61/SecY complex. The twin-arginine translocation (Tat) pathway is another protein transport system that transports folded proteins in bacteria, archaea, and chloroplasts. Many Tat systems comprise three functionally different membrane proteins, TatA, TatB, and TatC, but TatA and TatE seem to have overlapping functions, with TatA having by far the more important role.

Genes
  bag6 (130187912): large proline-rich protein BAG6 isoform X1 [K23390]
  spcs3 (130189769): signal peptidase complex subunit 3 [K12948; EC 3.4.-.-]
  srp68 (130190315): signal recognition particle subunit SRP68 [K03107]
  get3 (130190625): ATPase GET3 [K01551; EC 7.3.2.7, 7.3.-.-]
  tmem208 (130191565): transmembrane protein 208 [K27164]
  immp1l (130192937): mitochondrial inner membrane protease subunit 1 [K09647; EC 3.4.21.-]
  sec11a (130193157): signal peptidase complex catalytic subunit SEC11A [K13280; EC 3.4.21.89]
  sgta (130193561): small glutamine-rich tetratricopeptide repeat-containing protein alpha [K16365]
  immp2l (130195282): mitochondrial inner membrane protease subunit 2 isoform X1 [K09648; EC 3.4.21.-]
  ubl4a (130196382): ubiquitin-like protein 4A [K23388]
  srp19 (130196547): signal recognition particle 19 kDa protein [K03105]
  sec62 (130197731): translocation protein SEC62 [K12275]
  srp14 (130201301): signal recognition particle 14 kDa protein [K03104]
  srp54 (130201748): signal recognition particle subunit SRP54 [K03106; EC 3.6.5.4]
  srp9 (130202372): signal recognition particle 9 kDa protein [K03109]
  sec63 (130202778): translocation protein SEC63 homolog isoform X1 [K09540]
  get4 (130203793): Golgi to ER traffic protein 4 homolog isoform X1 [K23387]
  hspa5 (130205479): endoplasmic reticulum chaperone BiP [K09490; EC 5.6.1.10]
  sec61g (130206381): protein transport protein Sec61 subunit gamma [K07342]
  spcs1 (130208019): signal peptidase complex subunit 1 [K12946; EC 3.4.-.-]
  130208676: protein transport protein Sec61 subunit alpha [K10956]
  sec61a1a (130208678): protein transport protein Sec61 subunit alpha-like 1 [K10956]
  srp72 (130210229): signal recognition particle subunit SRP72 [K03108]
  srpra (130210469): signal recognition particle receptor subunit alpha [K13431]
  srprb (130210513): signal recognition particle receptor subunit beta [K12272]
  spcs2 (130210689): signal peptidase complex subunit 2 [K12947; EC 3.4.-.-]
  get1 (130211194): guided entry of tail-anchored proteins factor 1 [K22384]
  oxa1l (130211876): mitochondrial inner membrane protein OXA1L [K03217]
  sec61b (130212815): protein transport protein Sec61 subunit beta [K09481]
